Organism: Botrytis galanthina. Proteins placed by automatic annotation (unreviewed entries).

Other members. Genes: BGAL_0268g00100 (A0A4S8R212)

Pathway: ergot alkaloid biosynthesis (alkaloid biosynthesis) in Botrytis galanthina.
